# Mismatch repair - Paenibacillus sonchi
KEGG pathway pson03430
Organism: Paenibacillus sonchi (Prokaryotes > Bacteria > Bacilli > Paenibacillus)
The steps and any description are KEGG's general ones. This genome's genes are matched to them by orthology.
Class: Genetic Information Processing > Replication and repair

Genes
* mutS (JI735_26365): DNA mismatch repair protein MutS [K03555]
* JI735_08535: DNA mismatch repair protein MutS [K07456]
* JI735_18510: endonuclease MutS2 [K07456]
* JI735_01400: UvrD-helicase domain-containing protein [K03657; EC 5.6.2.4]
* pcrA (JI735_05665): DNA helicase PcrA [K03657; EC 5.6.2.4]
* JI735_22825: UvrD-helicase domain-containing protein [K03657; EC 5.6.2.4]
* JI735_32945: ATP-dependent helicase [K03657; EC 5.6.2.4]
* JI735_31130: exodeoxyribonuclease VII large subunit [K03601; EC 3.1.11.6]
* xseB (JI735_31125): exodeoxyribonuclease VII small subunit [K03602; EC 3.1.11.6]
* recJ (JI735_01455): single-stranded-DNA-specific exonuclease RecJ [K07462; EC 3.1.-.-]
* ssb (JI735_08545): single-stranded DNA-binding protein [K03111]
* ssb (JI735_19580): single-stranded DNA-binding protein [K03111]
* ssb (JI735_34440): single-stranded DNA-binding protein [K03111]
* JI735_27925: PolC-type DNA polymerase III [K03763; EC 2.7.7.7]
* dnaN (JI735_08650): DNA polymerase III subunit beta [K02338; EC 2.7.7.7]
* JI735_34420: DNA polymerase III subunit beta [K02338; EC 2.7.7.7]
* dnaX (JI735_09275): DNA polymerase III subunit gamma/tau [K02343; EC 2.7.7.7]
* holA (JI735_01220): DNA polymerase III subunit delta [K02340; EC 2.7.7.7]
* holB (JI735_08740): DNA polymerase III subunit delta' [K02341; EC 2.7.7.7]
* JI735_16340: 3'-5' exonuclease [K02342; EC 2.7.7.7]
* JI735_21765: 3'-5' exoribonuclease [K02342; EC 2.7.7.7]
* JI735_33640: DNA adenine methylase [K06223; EC 2.1.1.72]
